Organism: Paraburkholderia piptadeniae. Proteins placed by automatic annotation (unreviewed entries).

Sub-pathway: menaquinol from 1,4-dihydroxy-2-naphthoate
Step 2 of 2: demethylmenaquinone methyltransferase (EC 2.1.1.163); 2-methoxy-6-polyprenyl-1,4-benzoquinol methylase (EC 2.1.1.201). Genes: ubiE (BN2476_230108, A0A1N7RWY3)
  a 2-demethylmenaquinol + S-adenosyl-L-methionine = a menaquinol + S-adenosyl-L-homocysteine + H(+) [RHEA:42640]
  a 2-methoxy-6-(all-trans-polyprenyl)benzene-1,4-diol + S-adenosyl-L-methionine = a 5-methoxy-2-methyl-3-(all-trans-polyprenyl)benzene-1,4-diol + S-adenosyl-L-homocysteine + H(+) [RHEA:28286]

Not placed at a step:
Member: 1,4-dihydroxy-2-naphthoyl-CoA synthase (EC 4.1.3.36). Genes: badI (BN2476_110139, A0A1N7RQ37)
  2-succinylbenzoyl-CoA + H(+) = 1,4-dihydroxy-2-naphthoyl-CoA + H2O [RHEA:26562]

Pathway: menaquinone biosynthesis (quinol/quinone metabolism) in Paraburkholderia piptadeniae.
